A KEGG organism pathway
Organism: Arenibacter algicola (Prokaryotes > Bacteria > Bacteroidota > Arenibacter)
Derived from the reference map by orthology, which does not show that the pathway is active here.

Reaction sequence 1:
1. D-Fructose 6-phosphate <=> D-Mannose 6-phosphate. D-Mannose 6-phosphate <=> D-Fructose 6-phosphate (R00772, EC 5.3.1.8). Catalysed by mannose-6-phosphate isomerase: manA (AREALGSMS7_04975).
2. D-Mannose 6-phosphate <=> D-Mannose 1-phosphate (R01818, EC 5.4.2.8). Catalysed by phosphomannomutase: algC (AREALGSMS7_04548).
3. D-Mannose 1-phosphate <=> GDP-mannose. GTP + D-Mannose 1-phosphate <=> Diphosphate + GDP-mannose (R00885, EC 2.7.7.13). Catalysed by mannose-1-phosphate guanylyltransferase: algA (AREALGSMS7_00413).

Reaction sequence 2:
1. alpha-D-Galactose => alpha-D-Galactose 1-phosphate. ATP + alpha-D-Galactose <=> ADP + alpha-D-Galactose 1-phosphate (R01092, EC 2.7.1.6). Catalysed by galactokinase: galK (AREALGSMS7_03590).
2. alpha-D-Galactose 1-phosphate <=> UDP-alpha-D-galactose. UDP-glucose + alpha-D-Galactose 1-phosphate <=> D-Glucose 1-phosphate + UDP-alpha-D-galactose (R00955, EC 2.7.7.12). Catalysed by UDPglucose--hexose-1-phosphate uridylyltransferase: galT (AREALGSMS7_03591).

Reaction sequence 3:
1. UDP-glucose => UDP-glucuronate. UDP-glucose + H2O + 2 NAD+ <=> UDP-glucuronate + 2 NADH + 2 H+ (R00286, EC 1.1.1.22). Catalysed by UDPglucose 6-dehydrogenase: tuaD (AREALGSMS7_03251).
2. UDP-glucuronate <=> UDP-D-galacturonate (R01385, EC 5.1.3.6). Catalysed by UDP-glucuronate 4-epimerase: AREALGSMS7_03249.

Reaction sequence 4:
1. UDP-glucose <=> UDP-alpha-D-galactose (R00291, EC 5.1.3.2). Catalysed by UDP-glucose 4-epimerase: galE (AREALGSMS7_02204).
2. UDP-alpha-D-galactose <=> UDP-alpha-D-galactofuranose (R00505, EC 5.4.99.9). Catalysed by UDP-galactopyranose mutase: glf (AREALGSMS7_02872).

Reaction sequence 5 (genes listed for only part of it):
1. D-Fructose 6-phosphate => D-Glucosamine 6-phosphate. L-Glutamine + D-Fructose 6-phosphate <=> L-Glutamate + D-Glucosamine 6-phosphate (R00768, EC 2.6.1.16). Catalysed by glutamine---fructose-6-phosphate transaminase (isomerizing): glmS (AREALGSMS7_00958).
2. D-Glucosamine 6-phosphate <=> alpha-D-Glucosamine 1-phosphate. Reaction R02060. No gene is listed for this step.
3. alpha-D-Glucosamine 1-phosphate => N-Acetyl-alpha-D-glucosamine 1-phosphate. Acetyl-CoA + alpha-D-Glucosamine 1-phosphate <=> CoA + N-Acetyl-alpha-D-glucosamine 1-phosphate (R05332, EC 2.3.1.157). Catalysed by glucosamine-1-phosphate N-acetyltransferase: glmU (AREALGSMS7_01811).
4. N-Acetyl-alpha-D-glucosamine 1-phosphate => UDP-N-acetyl-alpha-D-glucosamine. Reaction R00416. No gene is listed for this step.
5. UDP-N-acetyl-alpha-D-glucosamine => UDP-N-acetyl-3-(1-carboxyvinyl)-D-glucosamine. Phosphoenolpyruvate + UDP-N-acetyl-alpha-D-glucosamine <=> UDP-N-acetyl-3-(1-carboxyvinyl)-D-glucosamine + Orthophosphate (R00660, EC 2.5.1.7). Catalysed by UDP-N-acetylglucosamine 1-carboxyvinyltransferase: murA (AREALGSMS7_03843).
6. UDP-N-acetyl-3-(1-carboxyvinyl)-D-glucosamine => UDP-N-acetylmuramate. UDP-N-acetylmuramate + NAD+ <=> UDP-N-acetyl-3-(1-carboxyvinyl)-D-glucosamine + NADH + H+ (R03191, EC 1.3.1.98). Catalysed by UDP-N-acetylmuramate dehydrogenase: murB (AREALGSMS7_00089). Alternatively: UDP-N-acetylmuramate + NADP+ <=> UDP-N-acetyl-3-(1-carboxyvinyl)-D-glucosamine + NADPH + H+ (R03192, EC 1.3.1.98). Catalysed by UDP-N-acetylmuramate dehydrogenase: murB.

Reaction sequence 6 (genes listed for only part of it):
1. alpha-D-Glucose => alpha-D-Glucose 6-phosphate. ATP + alpha-D-Glucose <=> ADP + alpha-D-Glucose 6-phosphate (R01786, EC 2.7.1.2). Catalysed by glucokinase: glk (AREALGSMS7_03564); glucokinase: glcK (AREALGSMS7_01744). Alternatively: Polyphosphate + alpha-D-Glucose <=> Polyphosphate + alpha-D-Glucose 6-phosphate (R02189, EC 2.7.1.63). Catalysed by polyphosphate glucokinase: ppgK (AREALGSMS7_02619).
2. alpha-D-Glucose 6-phosphate <=> D-Glucose 1-phosphate. D-Glucose 1-phosphate <=> alpha-D-Glucose 6-phosphate (R00959, EC 5.4.2.2). Catalysed by phosphoglucomutase: pgcA (AREALGSMS7_03922).
3. D-Glucose 1-phosphate <=> UDP-glucose. Reaction R00289. No gene is listed for this step.

Further reactions:
1,6-Anhydro-N-acetyl-beta-muramate => N-Acetylmuramic acid 6-phosphate. ATP + 1,6-Anhydro-N-acetyl-beta-muramate + H2O <=> ADP + N-Acetylmuramic acid 6-phosphate (R12755, EC 2.7.1.170). Catalysed by anhydro-N-acetylmuramic acid kinase: anmK (AREALGSMS7_03399).
D-Glucosamine 6-phosphate => D-Fructose 6-phosphate. D-Glucosamine 6-phosphate + H2O <=> D-Fructose 6-phosphate + Ammonia (R00765, EC 3.5.99.6). Catalysed by glucosamine-6-phosphate deaminase: AREALGSMS7_00075, AREALGSMS7_00198, AREALGSMS7_01157.
UDP-N-acetyl-alpha-D-glucosamine <=> UDP-N-acetyl-D-galactosamine (R00418, EC 5.1.3.7). Catalysed by UDP-N-acetylglucosamine/UDP-N-acetyl-alpha-D-glucosaminouronate 4-epimerase: AREALGSMS7_03250.
UDP-N-acetyl-alpha-D-glucosamine <=> UDP-N-acetyl-D-mannosamine (R00420, EC 5.1.3.14). Catalysed by UDP-N-acetylglucosamine 2-epimerase (non-hydrolysing): wecB (AREALGSMS7_03257).
N-Acetyl-D-glucosamine <=> N-Acetyl-D-mannosamine (R01207, EC 5.1.3.8). Catalysed by N-acylglucosamine 2-epimerase: ce (AREALGSMS7_02036).
N-Acetyl-D-glucosamine 6-phosphate => D-Glucosamine 6-phosphate. N-Acetyl-D-glucosamine 6-phosphate + H2O <=> D-Glucosamine 6-phosphate + Acetate (R02059, EC 3.5.1.25). Catalysed by N-acetylglucosamine-6-phosphate deacetylase: AREALGSMS7_00077.
D-Glucosaminide => D-Glucosamine. D-Glucosamine + D-Glucosaminide <=> D-Glucosaminide + H2O (R01966, EC 3.2.1.165). Catalysed by exo-1,4-beta-D-glucosaminidase: csxA (AREALGSMS7_01260).
Chitobiose => N-Acetyl-D-glucosamine. Chitobiose + H2O <=> 2 N-Acetyl-D-glucosamine (R00022, EC 3.2.1.52). Catalysed by beta-N-acetylhexosaminidase: AREALGSMS7_03216, AREALGSMS7_03401; hexosaminidase: AREALGSMS7_02780, AREALGSMS7_02960, AREALGSMS7_03360.
N-Acetylmuramic acid 6-phosphate <=> N-Acetyl-D-glucosamine 6-phosphate. (R)-Lactate + N-Acetyl-D-glucosamine 6-phosphate <=> N-Acetylmuramic acid 6-phosphate + H2O (R08555, EC 4.2.1.126). Catalysed by N-acetylmuramic acid 6-phosphate etherase: murQ (AREALGSMS7_03407).
alpha-D-Glucose 6-phosphate <=> beta-D-Fructose 6-phosphate (R02740, EC 5.3.1.9). Catalysed by glucose-6-phosphate isomerase: pgi (AREALGSMS7_00984).
alpha-D-Glucose 6-phosphate <=> D-Fructose 6-phosphate (R13199, EC 5.3.1.9). Catalysed by glucose-6-phosphate isomerase: pgi.
D-Glucose 1-phosphate <=> CDP-glucose. CTP + D-Glucose 1-phosphate <=> Diphosphate + CDP-glucose (R00956, EC 2.7.7.33). Catalysed by glucose-1-phosphate cytidylyltransferase: rfbF (AREALGSMS7_03237).
D-Glucose 1-phosphate => dTDP-glucose. dTTP + D-Glucose 1-phosphate <=> Diphosphate + dTDP-glucose (R02328, EC 2.7.7.24). Catalysed by glucose-1-phosphate thymidylyltransferase: rfbA (AREALGSMS7_03271).
1,4-beta-D-Xylan => D-Xylose. D-Xylose + 1,4-beta-D-Xylan <=> 1,4-beta-D-Xylan + H2O (R01433, EC 3.2.1.37). Catalysed by xylan 1,4-beta-xylosidase: xloA (AREALGSMS7_03096).
UDP-L-arabinose <=> UDP-L-arabinofuranose (R09009, EC 5.4.99.9). Catalysed by UDP-galactopyranose mutase: glf.
D-Fructose => D-Fructose 6-phosphate. ATP + D-Fructose <=> ADP + D-Fructose 6-phosphate (R00760, EC 2.7.1.4). Catalysed by fructokinase: scrK (AREALGSMS7_01039), AREALGSMS7_03015, AREALGSMS7_03113.

The pathway described above: Amino sugar and nucleotide sugar metabolism - Arenibacter algicola
KEGG pathway aalg00520
Class: Metabolism > Glycan biosynthesis and metabolism

Modules complete in this genome:
UDP-Gal biosynthesis, Gal => UDP-Gal (M00554)
UDP-GlcA/GalA biosynthesis, UDP-Glc => UDP-GlcA => UDP-GalA (M00999)
UDP-Galf biosynthesis, UDP-Glc => UDP-Galf (M01004)
GDP-Man biosynthesis, Fru-6P => GDP-Man (M01000)
